Organism: Marchantia polymorpha
Source: MapMan bin assignment (MapMan store resource 538)

Core module (8):
mapoly0044s0012 mapoly0005s0033 mapoly0047s0044 mapoly0088s0021 mapoly0037s0100 mapoly0063s0044 mapoly0059s0089 mapoly0009s0093

CAK kinase module (4):
mapoly0001s0195, mapoly0025s0086, mapoly0063s0076, mapoly0138s0006

MapMan bin: RNA biosynthesis > RNA polymerase II-dependent transcription > transcription initiation > TFIIh basal transcription factor complex
Identifier: 15.3.3.5
Parent bin: RNA biosynthesis > RNA polymerase II-dependent transcription > transcription initiation
Child terms with annotated genes: RNA biosynthesis > RNA polymerase II-dependent transcription > transcription initiation > TFIIh basal transcription factor complex > core module (8); RNA biosynthesis > RNA polymerase II-dependent transcription > transcription initiation > TFIIh basal transcription factor complex > CAK kinase module (4)
